One subsystem of EMBL GEMs Parachlamydia acanthamoebae UV 7, a genome-scale metabolic model of Parachlamydia acanthamoebae UV 7: 3 reactions and 2 genes.
The model file names no subsystems; reactions are grouped by the subsystem or pathway that their identifiers have in BiGG, VMH, KEGG or MetaCyc, so a group may be only a fragment of its pathway.

reaction | equation | compartment | EC | gene rule | PMID
Oxygen Independent coproporphyrinogen-III oxidase | 2 S-Adenosyl-L-methionine + Coproporphyrinogen III + 2 NADPH + 2 Ferredoxin (oxidized form 4:2) → 2 CO2 + 2 5'-Deoxyadenosine + 2 H+ + 2 L-Methionine + 2 NADP+ + Protoporphyrinogen IX + 2 Ferredoxin (reduced form 4:2) | cytosol | - | WP_039376955.1 | -
2C-methyl-D-erythritol 2,4 cyclodiphosphate dehydratase | 2-C-methyl-D-erythritol 2,4-cyclodiphosphate + H+ + Ferredoxin (reduced form 4:2) → 1-hydroxy-2-methyl-2-(E)-butenyl 4-diphosphate + H2O + Ferredoxin (oxidized form 4:2) | cytosol | - | - | -
Protoporphyrinogen oxidase (anaerobic, FAD) | 3 FAD + Protoporphyrinogen IX → 3 FADH2 + Protoporphyrin | cytosol | - | WP_013924463.1 | -

Subsystem: Vitamins and Cofactor Biosynthesis